Geraniol degradation in Tsukamurella asaccharolytica
Subsystem of 2592067.3 (emmamglass/ProbioticsAndWomensHealth), a genome-scale metabolic model of Tsukamurella asaccharolytica. It holds 3 reactions and 16 genes.
The model file names no subsystems; reactions are grouped by the subsystem or pathway that their identifiers have in BiGG, VMH, KEGG or MetaCyc, so a group may be only a fragment of its pathway.
Gene identifiers with a prefix, such as tsm:ASU32_21730, appear to be sequence matches in KEGG and can belong to other species.

reaction | equation | compartment | EC | gene rule | PMID
rxn07882_c: 3-hydroxy-5-methylhex-4-enoyl-CoA hydro-lyase | (2E)-5-Methylhexa-2,4-dienoyl-CoA + H2O <=> 3-Hydroxy-5-methylhex-4-enoyl-CoA | cytosol | 4.2.1.-, 4.2.1.17 | tsm:ASU32_21730 or kit:CFP65_6081 or mll:B1R94_19115 or tsm:ASU32_19445 or tsm:ASU32_05370 or tsm:ASU32_21860 or tsm:ASU32_23730 or tsm:ASU32_23720 or nno:NONO_c27390 or tsm:ASU32_01915 or noo:FE634_02725 or tsm:ASU32_22320 or tsm:ASU32_15795 or tsm:ASU32_21805 | -
rxn07883_c: 3-hydroxy-5-methylhex-4-enoyl-CoA:NAD+ oxidoreductase | NAD + 3-Hydroxy-5-methylhex-4-enoyl-CoA <=> 5-Methyl-3-oxo-4-hexenoyl-CoA + NADH + H+ | cytosol | 1.1.1.35 | tsm:ASU32_23720 or tsm:ASU32_01915 | -
rxn07877_c: citronellyl-CoA ligase | Citronellate + ATP + CoA => Citronellyl-CoA + PPi + AMP + H+ | cytosol | 6.2.1.- | oai:OLEAN_C16550 or achi:CDG60_02930 | -

Genes: tsm:ASU32_21730, kit:CFP65_6081, mll:B1R94_19115, tsm:ASU32_19445, tsm:ASU32_05370, tsm:ASU32_21860, tsm:ASU32_23730, tsm:ASU32_23720, nno:NONO_c27390, tsm:ASU32_01915, noo:FE634_02725, tsm:ASU32_22320, tsm:ASU32_15795, tsm:ASU32_21805, oai:OLEAN_C16550, achi:CDG60_02930